# Glyoxylate and dicarboxylate metabolism - Brevundimonas diminuta
KEGG pathway bdm00630
Organism: Brevundimonas diminuta (Prokaryotes > Bacteria > Alphaproteobacteria > Brevundimonas)
The steps and any description are KEGG's general ones. This genome's genes are matched to them by orthology.
Class: Metabolism > Carbohydrate metabolism

Glyoxylate cycle (module M00012, complete in this genome):
1) Acetyl-CoA + Oxaloacetate <=> Citrate. Citrate + CoA <=> Acetyl-CoA + H2O + Oxaloacetate (R00351, EC 2.3.3.1). Catalysed by citrate synthase: gltA (EQG53_10175).
2) Citrate <=> cis-Aconitate. Citrate <=> cis-Aconitate + H2O (R01325, EC 4.2.1.3). Catalysed by aconitate hydratase: acnA (EQG53_03860).
3) cis-Aconitate <=> Isocitrate. Isocitrate <=> cis-Aconitate + H2O (R01900, EC 4.2.1.3). Catalysed by aconitate hydratase: acnA.
4) Isocitrate => Glyoxylate. Isocitrate <=> Succinate + Glyoxylate (R00479, EC 4.1.3.1). Catalysed by isocitrate/methylisocitrate lyase: aceA (EQG53_16050).
5) Acetyl-CoA + Glyoxylate <=> (S)-Malate. (S)-Malate + CoA <=> Acetyl-CoA + H2O + Glyoxylate (R00472, EC 2.3.3.9). Catalysed by malate synthase: EQG53_15680.
6) (S)-Malate <=> Oxaloacetate. (S)-Malate + NAD+ <=> Oxaloacetate + NADH + H+ (R00342, EC 1.1.1.37). Catalysed by malate dehydrogenase: mdh (EQG53_03675).

Propanoyl-CoA metabolism, propanoyl-CoA => succinyl-CoA (module M00741, complete in this genome):
1) Propanoyl-CoA => (S)-Methylmalonyl-CoA. ATP + Propanoyl-CoA + HCO3- <=> ADP + Orthophosphate + (S)-Methylmalonyl-CoA (R01859, EC 6.4.1.3). Catalysed by propionyl-CoA carboxylase alpha subunit: EQG53_15385; propionyl-CoA carboxylase beta subunit: EQG53_15390.
2) (S)-Methylmalonyl-CoA => (R)-Methylmalonyl-CoA. (R)-Methylmalonyl-CoA <=> (S)-Methylmalonyl-CoA (R02765, EC 5.1.99.1). Catalysed by methylmalonyl-CoA/ethylmalonyl-CoA epimerase: mce (EQG53_15370).
3) (R)-Methylmalonyl-CoA <=> Succinyl-CoA (R00833, EC 5.4.99.2). Catalysed by methylmalonyl-CoA mutase: EQG53_15375, EQG53_15380.

Ethylmalonyl pathway (module M00373, partly present):
1) Acetyl-CoA => Acetoacetyl-CoA. 2 Acetyl-CoA <=> CoA + Acetoacetyl-CoA (R00238, EC 2.3.1.9). Catalysed by acetyl-CoA C-acetyltransferase: EQG53_13470, EQG53_15790, EQG53_06340, EQG53_02790.
2) Acetoacetyl-CoA => (R)-3-Hydroxybutanoyl-CoA. (R)-3-Hydroxybutanoyl-CoA + NADP+ <=> Acetoacetyl-CoA + NADPH + H+ (R01977, EC 1.1.1.36). Catalysed by acetoacetyl-CoA reductase: phbB (EQG53_06505).
3) (R)-3-Hydroxybutanoyl-CoA => Crotonoyl-CoA. (R)-3-Hydroxybutanoyl-CoA <=> Crotonoyl-CoA + H2O (R03027, EC 4.2.1.55). Catalysed by 3-hydroxybutyryl-CoA dehydratase: EQG53_17245.
4) Crotonoyl-CoA => (2S)-Ethylmalonyl-CoA. Reaction R09291. No gene is listed for this step.
5) (2S)-Ethylmalonyl-CoA <=> (2R)-Ethylmalonyl-CoA (R09979, EC 5.1.99.1). Catalysed by methylmalonyl-CoA/ethylmalonyl-CoA epimerase: mce.
6) (2R)-Ethylmalonyl-CoA => (2S)-Methylsuccinyl-CoA. Reaction R09292. No gene is listed for this step.
7) (2S)-Methylsuccinyl-CoA => 2-Methylfumaryl-CoA. Reaction R09293. No gene is listed for this step.
8) 2-Methylfumaryl-CoA => L-erythro-3-Methylmalyl-CoA. Reaction R05076. No gene is listed for this step.
9) L-erythro-3-Methylmalyl-CoA => Propanoyl-CoA + Glyoxylate. Reaction R00934. No gene is listed for this step.
10) Glyoxylate <=> L-Malyl-CoA. Reaction R00473. No gene is listed for this step.
11) L-Malyl-CoA => (S)-Malate. Reaction R10612. No gene is listed for this step.
12) From the product of step 9: Propanoyl-CoA => (S)-Methylmalonyl-CoA. Reaction R01859 (EQG53_15385, EQG53_15390), as in step 1 of module M00741.
13) (S)-Methylmalonyl-CoA => (R)-Methylmalonyl-CoA. Reaction R02765 (mce), as in step 2 of module M00741.
14) (R)-Methylmalonyl-CoA => Succinyl-CoA. Reaction R00833 (EQG53_15375, EQG53_15380), as in step 3 of module M00741.

Further reactions:
2-Phosphoglycolate => Glycolate. 2-Phosphoglycolate + H2O <=> Glycolate + Orthophosphate (R01334, EC 3.1.3.18). Catalysed by phosphoglycolate phosphatase: EQG53_09285, EQG53_10945.
Hydrogen peroxide => Oxygen. 2 Hydrogen peroxide <=> Oxygen + 2 H2O (R00009, EC 1.11.1.6). Catalysed by catalase: EQG53_05075.
Glycine => L-Serine. 5,10-Methylenetetrahydrofolate + Glycine + H2O <=> Tetrahydrofolate + L-Serine (R00945, EC 2.1.2.1). Catalysed by glycine hydroxymethyltransferase: EQG53_10990, EQG53_01425.
Hydroxypyruvate => D-Glycerate. D-Glycerate + NAD+ <=> Hydroxypyruvate + NADH + H+ (R01388, EC 1.1.1.26). Catalysed by glyoxylate reductase: EQG53_03350.
D-Glycerate => 3-Phospho-D-glycerate. ATP + D-Glycerate <=> ADP + 3-Phospho-D-glycerate (R01514, EC 2.7.1.31). Catalysed by D-glycerate 3-kinase: EQG53_03715.
Glycine => Ammonia. Glycine + Tetrahydrofolate + NAD+ <=> 5,10-Methylenetetrahydrofolate + Ammonia + CO2 + NADH + H+ (R01221, EC 1.4.1.27). Catalysed by glycine cleavage system P protein (glycine dehydrogenase) subunit 1: EQG53_07130; glycine cleavage system P protein (glycine dehydrogenase) subunit 2: EQG53_07125; dihydrolipoyl dehydrogenase: lpdA (EQG53_11735), lpdA (EQG53_01705), lpdA (EQG53_02115); glycine cleavage system T protein (aminomethyltransferase): gcvT (EQG53_07140); glycine cleavage system H protein: gcvH (EQG53_07135).
Glycolate <=> Glyoxylate. Glycolate + NAD+ <=> Glyoxylate + NADH + H+ (R00717, EC 1.1.1.26). Catalysed by glyoxylate reductase: EQG53_03350.
L-Glutamate => L-Glutamine. ATP + L-Glutamate + Ammonia <=> ADP + Orthophosphate + L-Glutamine (R00253, EC 6.3.1.2). Catalysed by glutamine synthetase: glnA (EQG53_11375).
Acetate => Acetyl-CoA. ATP + Acetate + CoA <=> AMP + Diphosphate + Acetyl-CoA (R00235, EC 6.2.1.1). Catalysed by acetyl-CoA synthetase: acs (EQG53_00115).
4-Hydroxy-2-oxoglutarate <=> Pyruvate + Glyoxylate (R00470, EC 4.1.3.42). Catalysed by 2-dehydro-3-deoxyphosphogluconate aldolase / (4S)-4-hydroxy-2-oxoglutarate aldolase: EQG53_00800.
N-Formylderivatives => Formate. L-Formylkynurenine + H2O <=> Formate + L-Kynurenine (R01959, EC 3.5.1.9). Catalysed by arylformamidase: EQG53_00795.

Modules complete in this genome:
Glyoxylate cycle (M00012)
Propanoyl-CoA metabolism, propanoyl-CoA => succinyl-CoA (M00741)
Glycine cleavage system (M00621)
